Organism: Homo sapiens

Predicted complexes listed under this subunit:
[this subunit], ZNF449, ZNF354C [hu.MAP2, hu.MAP3]

Subunit: ZNF888